Yersinia pestis 197_15

Carbohydrate-active enzymes of this genome, by CAZy family (locus or protein name [GenBank protein]).
Taxonomy ID: 632
Lineage: cellular organisms; Bacteria; Pseudomonadati; Pseudomonadota; Gammaproteobacteria; Enterobacterales; Yersiniaceae; Yersinia; Yersinia pseudotuberculosis complex
Glycoside Hydrolases (GH) in 37 proteins; GlycosylTransferases (GT) in 35 proteins; Polysaccharide Lyases (PL) in 7 proteins; Carbohydrate Esterases (CE) in 4 proteins; Auxiliary Activitys (AA) in 1 proteins; Carbohydrate-Binding Modules (CBM) in 10 proteins

GH1
  AAEZ29_06435 [XAT48362.1]
GH2
  AAEZ29_11760 [XAT45694.1]
GH3
  AAEZ29_15125 [XAT46288.1]
  AAEZ29_03795 [XAT47906.1]
  AAEZ29_12050 (NagZ) [XAT45746.1]
GH4
  AAEZ29_19110 [XAT46977.1]
GH5
  AAEZ29_02905 [XAT47743.1]
GH13
  AAEZ29_00085 [XAT47247.1]
  AAEZ29_17315 (TreC) [XAT46670.1]
GH23
  AAEZ29_04615 (SltY) [XAT48049.1]
  AAEZ29_02685 (MltC) [XAT47707.1]
  AAEZ29_14220 (MltF) [XAT46131.1]
  AAEZ29_11355 [XAT45620.1]
GH23+CBM50+CBM50
  AAEZ29_05510 (MltD) [XAT48199.1]
GH24
  AAEZ29_09685 [XAT48925.1]
GH31
  AAEZ29_02130 [XAT47607.1]
GH36
  AAEZ29_08145 [XAT48661.1]
GH42
  AAEZ29_02150 [XAT47610.1]
GH53
  AAEZ29_02155 [XAT47611.1]
GH73
  AAEZ29_08555 (FlgJ) [XAT48731.1]
GH77
  AAEZ29_18910 (MalQ) [XAT46939.1]
GH94
  AAEZ29_03825 [XAT47912.1]
GH102
  AAEZ29_05210 (MltA) [XAT48149.1]
GH103
  AAEZ29_13145 (MltB) [XAT45943.1]
  AAEZ29_09605 [XAT48910.1]
GH105
  AAEZ29_02085 [XAT47598.1]
GH130
  AAEZ29_12225 [XAT45778.1]
GH154
  AAEZ29_02100 [XAT47601.1]
GH192
  AAEZ29_03835 [XAT47914.1]
GHnc
  AAEZ29_07615 [XAT48564.1]
  AAEZ29_02770 [XAT47720.1]
  AAEZ29_02745 [XAT47716.1]
  AAEZ29_07600 [XAT48561.1]
  AAEZ29_11995 (MltG) [XAT45736.1]
GT1
  AAEZ29_09115 [XAT48823.1]
GT2
  AAEZ29_15410 [XAT46336.1]
  AAEZ29_00575 [XAT47336.1]
  AAEZ29_11275 (ArnC) [XAT45606.1]
  AAEZ29_09105 [XAT48821.1]
  AAEZ29_15370 [XAT46329.1]
  AAEZ29_19200 [XAT46995.1]
GT4
  AAEZ29_15390 [XAT46332.1]
  AAEZ29_15405 [XAT46335.1]
GT5
  AAEZ29_18850 (GlgA) [XAT49228.1]
GT9
  AAEZ29_00585 (RfaC) [XAT47337.1]
  AAEZ29_04785 (RfaQ) [XAT48078.1]
  AAEZ29_19195 [XAT46994.1]
  AAEZ29_00590 (RfaF) [XAT47338.1]
GT19
  AAEZ29_05375 (LpxB) [XAT48181.1]
GT25
  AAEZ29_05810 [XAT48248.1]
GT26
  AAEZ29_20065 (WecG) [XAT47145.1]
GT28
  AAEZ29_04110 (MurG) [XAT47961.1]
GT30
  AAEZ29_00580 (WaaA) [XAT49030.1]
GT35
  AAEZ29_18855 (GlgP) [XAT46930.1]
GT41
  AAEZ29_16050 [XAT46455.1]
GT51
  AAEZ29_16850 (MrcB) [XAT46588.1]
  AAEZ29_19000 (MrcA) [XAT46957.1]
  AAEZ29_17110 (MtgA) [XAT46633.1]
  AAEZ29_15050 (PbpC) [XAT46275.1]
GT56
  AAEZ29_20075 [XAT47147.1]
GT60
  AAEZ29_13120 [XAT45938.1]
GT83
  AAEZ29_11260 (ArnT) [XAT45603.1]
GT108
  AAEZ29_12220 [XAT45777.1]
GT119
  AAEZ29_14895 (MrdB) [XAT46248.1]
  AAEZ29_04115 (FtsW) [XAT47962.1]
GT120
  AAEZ29_20070 (WzyE) [XAT47146.1]
GT121
  AAEZ29_04780 [XAT48077.1]
GT135
  AAEZ29_15395 (WzY) (fragment) [XAT46333.1]
  AAEZ29_15400 (WzY) (fragment) [XAT46334.1]
PL2
  AAEZ29_11420 [XAT45633.1]
  AAEZ29_18570 [XAT46883.1]
PL8
  AAEZ29_04945 [XAT48104.1]
PL17
  AAEZ29_18220 [XAT46825.1]
PL22
  AAEZ29_11470 (OgL) [XAT45643.1]
PL38
  AAEZ29_18190 [XAT46819.1]
  AAEZ29_18215 [XAT46824.1]
CE8
  AAEZ29_04750 [XAT48071.1]
CE9
  AAEZ29_14750 (NagA) [XAT46226.1]
  AAEZ29_02075 (NagA) [XAT47596.1]
CE11
  AAEZ29_04080 (LpxC) [XAT49057.1]
AA10
  AAEZ29_15955 [XAT46436.1]
CBM6
  AAEZ29_14040 [XAT46099.1]
CBM12
  AAEZ29_01635 [XAT47521.1]
CBM32
  AAEZ29_18575 [XAT46884.1]
CBM34+GH13
  AAEZ29_15845 (MalZ) [XAT46417.1]
CBM48+GH13
  AAEZ29_18835 (GlgB) [XAT46928.1]
  AAEZ29_18840 (GlgX) [XAT46929.1]
CBM50
  AAEZ29_16645 (NlpD) [XAT46553.1]
  AAEZ29_09500 (MepM) [XAT48891.1]
CBM50+CBM50
  AAEZ29_01940 (AmiB) [XAT47573.1]